(S)-3-hydroxy-3-methylglutaryl-CoA degradation in Stutzerimonas zhaodongensis

Class: Metabolic intermediate metabolism. Proteins placed by automatic annotation (unreviewed entries).

Sub-pathway: acetoacetate from (S)-3-hydroxy-3-methylglutaryl-CoA
Step 1 of 1: hydroxymethylglutaryl-CoA lyase (EC 4.1.3.4). Genes: EA797_15395 (A0A3M2HI40)
  (3S)-3-hydroxy-3-methylglutaryl-CoA = acetoacetate + acetyl-CoA [RHEA:24404]
